A KEGG organism pathway
Organism: Candidatus Mycalebacterium zealandia (Prokaryotes > Bacteria > Thermodesulfobacteriota > Mycalebacterium)
Projected from a reference pathway through KEGG orthologs, so not all of it need apply to this organism.
Only part of this genome's gene assignments is listed here.

[Reactions]
Pyruvate + Thiamin diphosphate => 2-(alpha-Hydroxyethyl)thiamine diphosphate. Pyruvate + Thiamin diphosphate <=> 2-(alpha-Hydroxyethyl)thiamine diphosphate + CO2 (R00014, EC 1.2.4.1). Catalysed by pyruvate dehydrogenase E1 component: aceE (GKS04_03410).
2-(alpha-Hydroxyethyl)thiamine diphosphate + Enzyme N6-(lipoyl)lysine <=> [Dihydrolipoyllysine-residue acetyltransferase] S-acetyldihydrolipoyllysine + Thiamin diphosphate (R03270, EC 1.2.4.1). Catalysed by pyruvate dehydrogenase E1 component: aceE.
Enzyme N6-(dihydrolipoyl)lysine <=> Enzyme N6-(lipoyl)lysine. Enzyme N6-(dihydrolipoyl)lysine + NAD+ <=> Enzyme N6-(lipoyl)lysine + NADH + H+ (R07618, EC 1.8.1.4). Catalysed by dihydrolipoyl dehydrogenase: lpdA (GKS04_03415).
Oxaloacetate <=> (S)-Malate. (S)-Malate + NAD+ <=> Oxaloacetate + NADH + H+ (R00342, EC 1.1.1.37). Catalysed by malate dehydrogenase: mdh (GKS04_03525).
Pyruvate => Oxaloacetate. ATP + Pyruvate + HCO3- <=> ADP + Orthophosphate + Oxaloacetate (R00344, EC 6.4.1.1). Catalysed by pyruvate carboxylase subunit A: accC (GKS04_00840).
Oxaloacetate <=> Phosphoenolpyruvate. ATP + Oxaloacetate <=> ADP + Phosphoenolpyruvate + CO2 (R00341, EC 4.1.1.49). Catalysed by phosphoenolpyruvate carboxykinase (ATP): pckA (GKS04_02975).
(S)-Malate <=> Fumarate. (S)-Malate <=> Fumarate + H2O (R01082, EC 4.2.1.2). Catalysed by fumarate hydratase, class II: GKS04_02990.
(R)-S-Lactoylglutathione => (R)-Lactate. (R)-S-Lactoylglutathione + H2O <=> Glutathione + (R)-Lactate (R01736, EC 3.1.2.6). Catalysed by hydroxyacylglutathione hydrolase: GKS04_00670.
(R)-S-Lactoylglutathione <=> Methylglyoxal. (R)-S-Lactoylglutathione <=> Glutathione + Methylglyoxal (R02530, EC 4.4.1.5). Catalysed by lactoylglutathione lyase: gloA (GKS04_05375).

The pathway described above: Pyruvate metabolism - Candidatus Mycalebacterium zealandia
KEGG pathway mzl00620
Class: Metabolism > Carbohydrate metabolism
